Nervous system development

Organism: Saccharomyces cerevisiae
Source: Reactome R-SCE-9675108; GO: nervous system development (GO:0007399)

Inferred computationally, by protein orthology, from the curated human pathway; names of forms and residue numbers follow that pathway's proteins.

PMID: 19555289, 16314867, 27334043

Parent pathway: Developmental Biology
Child pathways:
- Axon guidance

Genes (sub-pathways included) (11): APL1, APL2, APL3, APM4, APS2, CHC1, CLA4, CLC1, RHO5, SKM1, STE20